Cobalamine/B12 biosynthesis in Variibacter gotjawalensis GJW-30

Genome GCF_002355335.1 (Alphaproteobacteria); 3 of 24 orthologous groups present.

- CysG, Uroporphyrinogen-III C-methyltransferase (COG0007; EC 2.1.1.107): GJW30_RS00085 (WP_096350282.1, 486 aa), GJW30_RS04115 (WP_096351985.1, 471 aa)
- CobT2, Cobalamin biosynthesis cobaltochelatase CobT subunit (COG4547; EC 6.6.1.2): GJW30_RS11790 (WP_096355519.1, 636 aa)
- PduO, Cob(II)alamin adenosyltransferase (COG2096; EC 2.5.1.17): GJW30_RS02600 (WP_096351268.1, 196 aa)
Not found in this genome: CobF (COG2243), CobJ (COG1010), CobM (COG2875), CobK (COG2099), CobL (COG2241), CobL (COG2242), CobH (COG2082), CobB (COG1797), CobN (COG1429), BtuR (COG2109), CobQ (COG1492), CbiB (COG1270), CobY (COG2266), CobU (COG2087), CobS (COG0368), CbiK (COG4822), SirB (COG2138), CbiG (COG2073), CbiD (COG1903), CobT (COG2038), CbiZ (COG1865)
